MapMan bin: RNA processing > pre-mRNA splicing > spliceosome-associated non-snRNP factor activities
Species: Marchantia polymorpha
Database: MapMan bin assignment (PLAZA 5.0)
Identifier: 16.2.6
Parent bin: RNA processing > pre-mRNA splicing
Child terms with annotated genes: RNA processing > pre-mRNA splicing > spliceosome-associated non-snRNP factor activities > splicing factor (SR30/34) (2); RNA processing > pre-mRNA splicing > spliceosome-associated non-snRNP factor activities > SMU splicing factor complex (2); RNA processing > pre-mRNA splicing > spliceosome-associated non-snRNP factor activities > splicing factor (SCL28/30/33) (1); RNA processing > pre-mRNA splicing > spliceosome-associated non-snRNP factor activities > splicing factor (RS31/40/41) (1); RNA processing > pre-mRNA splicing > spliceosome-associated non-snRNP factor activities > splicing factor (RSZ21/22) (1); RNA processing > pre-mRNA splicing > spliceosome-associated non-snRNP factor activities > splicing factor (RSZ32/33) (1); RNA processing > pre-mRNA splicing > spliceosome-associated non-snRNP factor activities > splicing factor (NSR) (1); RNA processing > pre-mRNA splicing > spliceosome-associated non-snRNP factor activities > splicing factor (PTB) (1); RNA processing > pre-mRNA splicing > spliceosome-associated non-snRNP factor activities > splicing regulatory kinase (PRP4K) (1); RNA processing > pre-mRNA splicing > spliceosome-associated non-snRNP factor activities > splicing factor (SLU7) (1)

RNA processing > pre-mRNA splicing > spliceosome-associated non-snRNP factor activities > splicing factor (SR30/34) (2):
MapolyY_A0024, Mapoly0017s0004

RNA processing > pre-mRNA splicing > spliceosome-associated non-snRNP factor activities > SMU splicing factor complex (2):
Mapoly0044s0021 Mapoly0117s0005

RNA processing > pre-mRNA splicing > spliceosome-associated non-snRNP factor activities > splicing factor (SCL28/30/33) (1):
Mapoly0098s0012

RNA processing > pre-mRNA splicing > spliceosome-associated non-snRNP factor activities > splicing factor (RS31/40/41) (1):
Mapoly0186s0008

RNA processing > pre-mRNA splicing > spliceosome-associated non-snRNP factor activities > splicing factor (RSZ21/22) (1):
- Mapoly0071s0008

RNA processing > pre-mRNA splicing > spliceosome-associated non-snRNP factor activities > splicing factor (RSZ32/33) (1):
- Mapoly0052s0092

RNA processing > pre-mRNA splicing > spliceosome-associated non-snRNP factor activities > splicing factor (NSR) (1):
Mapoly0001s0273

RNA processing > pre-mRNA splicing > spliceosome-associated non-snRNP factor activities > splicing factor (PTB) (1):
- Mapoly0003s0022

RNA processing > pre-mRNA splicing > spliceosome-associated non-snRNP factor activities > splicing regulatory kinase (PRP4K) (1):
- Mapoly0105s0003

RNA processing > pre-mRNA splicing > spliceosome-associated non-snRNP factor activities > splicing factor (SLU7) (1):
Mapoly0019s0005
